Amino acid metabolism > shikimate group amino acid biosynthesis > shikimate pathway > 3-dehydroquinate synthase (DHQS)
Arabidopsis thaliana, MapMan bin assignment (MapMan store resource 532)

Identifier: 4.5.1.2
Parent bin: Amino acid metabolism > shikimate group amino acid biosynthesis > shikimate pathway

Genes assigned to this bin (1):
- AT5G66120 (3-dehydroquinate synthase)
